# RNA biosynthesis > RNA polymerase I-dependent transcription > TFIf basal transcription factor heterodimer > small subunit

Organism: Carica papaya
Source: MapMan bin assignment (PLAZA 5.0)

Genes assigned to this bin (1):
- Cpa.g.sc36.199

Identifier: 15.2.5.1
Parent bin: RNA biosynthesis > RNA polymerase I-dependent transcription > TFIf basal transcription factor heterodimer
